Pathway: Teichoic acid biosynthesis - Christiangramia fulva
KEGG pathway grs00552
Organism: Christiangramia fulva (Prokaryotes > Bacteria > Bacteroidota > Christiangramia)
The steps and any description are KEGG's general ones. This genome's genes are matched to them by orthology.
Class: Metabolism > Glycan biosynthesis and metabolism

Teichoic acids (TAs) are a class of cell surface glycopolymers found in the cell wall of Gram-positive bacteria. They are anionic polymers consisting of glycerol phosphate (GroP) or ribitol phosphate (RboP) repeat units linked by phosphodiester bonds. There are two types of teichoic acids: wall teichoic acid (WTA), which is attached to peptidoglycan by a disaccharide linkage unit, and lipoteichoic acid (LTA), which is attached to the plasma membrane by the Glc-DAG anchor. The repat units of both WTA and LTA may further be modified by glycosyl residues and/or D-alanine esters, generating structural variations.

Reactions:
di-trans,poly-cis-Undecaprenyl diphosphate => di-trans,poly-cis-Undecaprenyl phosphate. di-trans,poly-cis-Undecaprenyl diphosphate + H2O <=> di-trans,poly-cis-Undecaprenyl phosphate + Orthophosphate (R05627, EC 3.6.1.27). Catalysed by undecaprenyl-diphosphatase: C7S20_06970; undecaprenyl-diphosphatase: C7S20_10850, C7S20_01590.
